Peptidoglycan biosynthesis - Paracoccus qomolangmaensis
KEGG pathway pqo00550
Organism: Paracoccus qomolangmaensis (Prokaryotes > Bacteria > Alphaproteobacteria > Paracoccus)
Projected from a reference pathway through KEGG orthologs, so not all of it need apply to this organism.
Only part of this genome's gene assignments is listed here.
Class: Metabolism > Glycan biosynthesis and metabolism

Peptidoglycan is a macromolecule made of long aminosugar strands cross-linked by short peptides. It forms the cell wall in bacteria surrounding the cytoplasmic membrane. The glycan strands are typically comprised of repeating N-acetylglucosamine (GlcNAc) and N-acetylmuramic acid (MurNAc) disaccharides. Each MurNAc is linked to a peptide of three to five amino acid residues. Disaccharide subunits are first assembled on the cytoplasmic side of the bacterial membrane on a polyisoprenoid anchor (lipid I and II). Polymerization of disaccharide subunits by transglycosylases and cross-linking of glycan strands by transpeptidases occur on the other side of the membrane. Bacterial cell wall biosynthesis inhibitors form a major class of antibiotics.

## Reactions
UDP-N-acetyl-alpha-D-glucosamine => UDP-N-acetyl-3-(1-carboxyvinyl)-D-glucosamine. Phosphoenolpyruvate + UDP-N-acetyl-alpha-D-glucosamine <=> UDP-N-acetyl-3-(1-carboxyvinyl)-D-glucosamine + Orthophosphate (R00660, EC 2.5.1.7). Catalysed by UDP-N-acetylglucosamine 1-carboxyvinyltransferase: murA (PXD02_08865).
